Organism: Spiribacter aquaticus. Proteins placed by automatic annotation (unreviewed entries).

Sub-pathway: dUMP from dCTP (dUTP route)
Step 1 of 2: dCTP deaminase (EC 3.5.4.13). Genes: dcd (FPL11_05785, A0A557RKB2)
  dCTP + H2O + H(+) = dUTP + NH4(+) [RHEA:22680]
Step 2 of 2: dUTP diphosphatase (EC 3.6.1.23). Genes: dut (FPL11_02175, A0A557RMV1)
  dUTP + H2O = dUMP + diphosphate + H(+) [RHEA:10248]

Pathway: dUMP biosynthesis (pyrimidine metabolism) in Spiribacter aquaticus.
